AGORA2 Eggerthella lenta 19C: Xenobiotics metabolism
Organism: Eggerthella lenta 19C
17 reactions and 14 genes.

1. alcophosphamide:NAD+ oxidoreductase
   Aldophosphamide + H+ + NADH <-> Alcophosphamide + NAD+  (cytosol)
   Genes: Eggerthella_lenta_19C.CDS.1890 or Eggerthella_lenta_19C.CDS.1890_CDS

2. 2-carboxybenzaldehyde dehydrogenase
   H2O + NAD+ + o-Formylbenzoic acid <-> 2 H+ + NADH + Phthalate  (cytosol)
   Genes: Eggerthella_lenta_19C.CDS.1611_CDS or Eggerthella_lenta_19C.CDS.1611

3. cis-3-Chloro-2-propene-1-ol:NAD+ oxidoreductase
   cis-3-Chloro-2-propene-1-ol + NAD+ <-> cis-3-Chloroallyl aldehyde + H+ + NADH  (cytosol)
   Genes: Eggerthella_lenta_19C.CDS.1890_CDS or Eggerthella_lenta_19C.CDS.1890

4. 5-deoxy-5-fluorocytidine aminohydrolase
   5-Deoxy-5-fluorocytidine + H2O + H+ <-> 5-Deoxy-5-fluorouridine + Ammonium  (cytosol)
   Genes: Eggerthella_lenta_19C.CDS.2441 or Eggerthella_lenta_19C.CDS.2441_CDS

5. formaldehyde:NAD+ oxidoreductase (mycothiol-formylating)
   formaldehyde + Mycothiol + NAD+ <-> H+ + NADH + S-Formylmycothiol  (cytosol)
   Genes: Eggerthella_lenta_19C.CDS.1611_CDS or Eggerthella_lenta_19C.CDS.1611

6. 5-fluorouridine monophosphate:diphosphate phospho-alpha-D-ribosyl-transferase
   5-Fluorouracil + H+ + 5-Phospho-alpha-D-ribose 1-diphosphate <-> 5-Fluorouridine monophosphate + Diphosphate  (cytosol)
   Genes: Eggerthella_lenta_19C.CDS.1270_CDS or Eggerthella_lenta_19C.CDS.987 or Eggerthella_lenta_19C.CDS.987_CDS or Eggerthella_lenta_19C.CDS.1270

7. ATP:guanidinoethyyl-methyl-phosphate phosphotransferase
   ATP + Guanidinoethyl methyl phosphate <-> ADP + H+ + N-Phosphoguanidinoethyl methyl phosphate  (cytosol)
   Genes: Eggerthella_lenta_19C.CDS.1275 or Eggerthella_lenta_19C.CDS.1275_CDS

8. Trichloroethanol:NAD+ Oxidoreductase, EC 1.1.1.1
   Chloral Hydrate + H+ + NADH -> Trichloroethanol + H2O + NAD+  (cytosol)
   Genes: Eggerthella_lenta_19C.CDS.1890_CDS or Eggerthella_lenta_19C.CDS.1890
   KEGG R07105

9. 4-Hydroxymethylsalicylaldehyde: NAD+ Oxidoreductase
   2-Hydroxy-4-hydroxymethyl-benzaldehyde + H2O + NAD+ <-> 4-Hydroxymethylsalicylate + 2 H+ + NADH  (cytosol)
   Genes: Eggerthella_lenta_19C.CDS.1611 or Eggerthella_lenta_19C.CDS.1611_CDS

10. 1-Hydroxy-2-naphthaldehyde: NAD+ Oxidoreductase
   1-Hydroxy-2-naphthaldehyde + H2O + NAD+ <-> 1-Hydroxy-2-naphthoate + 2 H+ + NADH  (cytosol)
   Genes: Eggerthella_lenta_19C.CDS.1611_CDS or Eggerthella_lenta_19C.CDS.1611

11. 4-hydroxy-5-phenyltetrahydro-1,3-oxazin-2-one:NAD+ oxidoreductase
   4-Hydroxy-5-phenyltetrahydro-1,3-oxazin-2-one + NAD+ <-> 5-Phenyl-1,3-oxazinane-2,4-dione + H+ + NADH  (cytosol)
   Genes: Eggerthella_lenta_19C.CDS.1890_CDS or Eggerthella_lenta_19C.CDS.1890

12. 3-Methylsalicylaldehyde: NAD+ Oxidoreductase
   H2O + 2-Hydroxy-3-methylbenzaldehyde + NAD+ <-> 3-Methylsalicylate + 2 H+ + NADH  (cytosol)
   Genes: Eggerthella_lenta_19C.CDS.1611_CDS or Eggerthella_lenta_19C.CDS.1611

13. 1-Naphthaldehyde: NAD+ Oxidoreductase
   1-Naphthaldehyde + H2O + NAD+ <-> alpha-Naphthoic acid + 2 H+ + NADH  (cytosol)
   Genes: Eggerthella_lenta_19C.CDS.1611 or Eggerthella_lenta_19C.CDS.1611_CDS

14. 2-Naphthaldehyde: NAD+ Oxidoreductase
   2-Naphthaldehyde + H2O + NAD+ <-> beta-Naphthoic acid + 2 H+ + NADH  (cytosol)
   Genes: Eggerthella_lenta_19C.CDS.1611_CDS or Eggerthella_lenta_19C.CDS.1611

15. 2-phenyl-1,3-propanediol monocarbamate:NAD+ oxidoreductase
   2-Phenyl-1,3-propanediol monocarbamate + NAD+ <-> 3-Carbamoyl-2-phenylpropionaldehyde + H+ + NADH  (cytosol)
   Genes: Eggerthella_lenta_19C.CDS.1890 or Eggerthella_lenta_19C.CDS.1890_CDS

16. trans-3-Chloro-2-propene-1-ol:NAD+ oxidoreductase
   NAD+ + trans-3-Chloro-2-propene-1-ol <-> H+ + NADH + trans-3-Chloroallyl aldehyde  (cytosol)
   Genes: Eggerthella_lenta_19C.CDS.1890 or Eggerthella_lenta_19C.CDS.1890_CDS

17. ATP:viomycin O-phosphotransferase
   ATP + Viomycin <-> ADP + H+ + O-Phosphoviomycin  (cytosol)
   Genes: Eggerthella_lenta_19C.CDS.116 or Eggerthella_lenta_19C.CDS.116_CDS